Organism: Beta vulgaris subsp. vulgaris
Source: MapMan bin assignment (MapMan store resource 534)

Genes assigned to this bin (3):
- bv5_117310_pccq
- bv6_144880_igry
- bv8_199010_hfkh

MapMan bin: Amino acid metabolism > shikimate group amino acid biosynthesis > tryptophan > anthranilate phosphoribosyltransferase
Identifier: 4.5.3.2
Parent bin: Amino acid metabolism > shikimate group amino acid biosynthesis > tryptophan
